A KEGG organism pathway
Organism: Thiomicrospira microaerophila (Prokaryotes > Bacteria > other Gammaproteobacteria > Thiomicrospira)
Derived from the reference map by orthology, which does not show that the pathway is active here.

Reaction sequence 1
Step 1: L-Glutamate => N-Acetyl-L-glutamate. Acetyl-CoA + L-Glutamate <=> CoA + N-Acetyl-L-glutamate (R00259, EC 2.3.1.1). Catalysed by glutamate N-acetyltransferase / amino-acid N-acetyltransferase: argJ (JX580_01505); amino-acid N-acetyltransferase: argA (JX580_09190).
Step 2: N-Acetyl-L-glutamate => N-Acetyl-L-glutamate 5-phosphate. ATP + N-Acetyl-L-glutamate <=> ADP + N-Acetyl-L-glutamate 5-phosphate (R02649, EC 2.7.2.8). Catalysed by acetylglutamate kinase: argB (JX580_01040).
Step 3: N-Acetyl-L-glutamate 5-phosphate => N-Acetyl-L-glutamate 5-semialdehyde. N-Acetyl-L-glutamate 5-semialdehyde + Orthophosphate + NADP+ <=> N-Acetyl-L-glutamate 5-phosphate + NADPH + H+ (R03443, EC 1.2.1.38). Catalysed by N-acetyl-gamma-glutamyl-phosphate reductase: JX580_01245.
Step 4: N-Acetyl-L-glutamate 5-semialdehyde => N-Acetylornithine. N-Acetylornithine + 2-Oxoglutarate <=> N-Acetyl-L-glutamate 5-semialdehyde + L-Glutamate (R02283, EC 2.6.1.11). Catalysed by acetylornithine/N-succinyldiaminopimelate aminotransferase: JX580_01970.
Step 5: N-Acetylornithine <=> L-Ornithine. N-Acetylornithine + L-Glutamate <=> L-Ornithine + N-Acetyl-L-glutamate (R02282, EC 2.3.1.35). Catalysed by glutamate N-acetyltransferase / amino-acid N-acetyltransferase: argJ.

Reaction sequence 2
Step 1: Carbamoyl phosphate + L-Ornithine => L-Citrulline. Carbamoyl phosphate + L-Ornithine <=> Orthophosphate + L-Citrulline (R01398, EC 2.1.3.3). Catalysed by ornithine carbamoyltransferase: argF (JX580_01965).
Step 2: L-Citrulline + L-Aspartate => N-(L-Arginino)succinate. ATP + L-Citrulline + L-Aspartate <=> AMP + Diphosphate + N-(L-Arginino)succinate (R01954, EC 6.3.4.5). Catalysed by argininosuccinate synthase: JX580_05275.
Step 3: N-(L-Arginino)succinate => L-Arginine + Fumarate. N-(L-Arginino)succinate <=> Fumarate + L-Arginine (R01086, EC 4.3.2.1). Catalysed by argininosuccinate lyase: argH (JX580_11740).

Reaction sequence 3 (genes listed for only part of it)
Step 1: Ammonia => L-Glutamine. ATP + L-Glutamate + Ammonia <=> ADP + Orthophosphate + L-Glutamine (R00253, EC 6.3.1.2). Catalysed by glutamine synthetase: glnA (JX580_07620).
Step 2: L-Glutamine => Carbamoyl phosphate. 2 ATP + L-Glutamine + HCO3- + H2O <=> 2 ADP + Orthophosphate + L-Glutamate + Carbamoyl phosphate (R00575, EC 6.3.5.5). Catalysed by carbamoyl-phosphate synthase large subunit: carB (JX580_04845); carbamoyl-phosphate synthase small subunit: carA (JX580_04840).
Step 3: Carbamoyl phosphate => L-Citrulline. Reaction R01398 (argF), as in step 1 of reaction sequence 2.
Step 4: L-Citrulline => N-(L-Arginino)succinate. Reaction R01954 (JX580_05275), as in step 2 of reaction sequence 2.
Step 5: N-(L-Arginino)succinate => L-Arginine. Reaction R01086 (argH), as in step 3 of reaction sequence 2.
Step 6: L-Arginine => CO2 + Ammonia. Reaction R13308. No gene is listed for this step.

Further reactions
* L-Glutamate <=> Ammonia. L-Glutamate + NADP+ + H2O <=> 2-Oxoglutarate + Ammonia + NADPH + H+ (R00248, EC 1.4.1.4). Catalysed by glutamate dehydrogenase (NADP+): gdhA (JX580_01080).
* L-Glutamine => Ammonia. L-Glutamine + H2O <=> L-Glutamate + Ammonia (R00256, EC 6.3.5.5). Catalysed by carbamoyl-phosphate synthase large subunit: carB; carbamoyl-phosphate synthase small subunit: carA.
* 2-Oxoglutarate => L-Glutamate. L-Aspartate + 2-Oxoglutarate <=> Oxaloacetate + L-Glutamate (R00355, EC 2.6.1.1). Catalysed by aspartate aminotransferase: JX580_02165.

The pathway described above: Arginine biosynthesis - Thiomicrospira microaerophila
KEGG pathway tmh00220
Class: Metabolism > Amino acid metabolism

Modules complete in this genome
* Ornithine biosynthesis, glutamate => ornithine (M00028)
* Arginine biosynthesis, ornithine => arginine (M00844)
